Threonine biosynthesis in Cnuibacter physcomitrellae XAT

Genome GCF_002096055.1 (Actinomycetota); 2 of 3 orthologous groups present.

- ThrB, Homoserine kinase (COG0083; EC 2.7.1.39): B5808_RS10415 (WP_085019731.1, 312 aa)
  L-homoserine + ATP = O-phospho-L-homoserine + ADP + H(+)
- ThrC, Threonine synthase (COG0498; EC 4.2.3.1): B5808_RS10420 (WP_229756218.1, 368 aa)
  O-phospho-L-homoserine + H2O = L-threonine + phosphate
Not found in this genome: SrkA (COG2334)
